Phenylalanine metabolism - Musicola paradisiaca
KEGG pathway dda00360
Organism: Musicola paradisiaca (Prokaryotes > Bacteria > Enterobacteria > Musicola)
Genes are placed on KEGG's reference pathway by orthology. The organism may not use every step.
Class: Metabolism > Amino acid metabolism

Reactions
  trans-Cinnamate => Phenylpropanoate. Phenylpropanoate + NAD+ <=> trans-Cinnamate + NADH + H+ (R02252, EC 1.3.1.31). Catalysed by 2-enoate reductase: Dd703_1770.
  Phenyllactate <=> Phenylpyruvate. Phenyllactate + NAD+ <=> Phenylpyruvate + NADH + H+ (R01370, EC 1.1.1.237). Catalysed by hydroxycarboxylate dehydrogenase B: Dd703_1300, Dd703_1601.
  Phenylpyruvate <=> L-Phenylalanine. L-Phenylalanine + 2-Oxoglutarate <=> Phenylpyruvate + L-Glutamate (R00694, EC 2.6.1.1, 2.6.1.57, 2.6.1.9). Catalysed by aspartate aminotransferase: Dd703_1457; aspartate aminotransferase: Dd703_1635; histidinol-phosphate aminotransferase: Dd703_2229; aromatic-amino-acid transaminase: Dd703_0735.
  D-Phenylalanine => Phenylpyruvate. D-Phenylalanine + H2O + Quinone <=> Phenylpyruvate + Ammonia + Hydroquinone (R01374, EC 1.4.5.1). Catalysed by D-amino-acid dehydrogenase: Dd703_1813, Dd703_1981.
  Phenylpyruvate => 2-Hydroxyphenylacetate. Phenylpyruvate + Oxygen <=> 2-Hydroxyphenylacetate + CO2 (R01372, EC 1.13.11.27). Catalysed by 4-hydroxyphenylpyruvate dioxygenase: Dd703_4023.
  D-Phenylalanine <=> Phenylpyruvate. D-Phenylalanine + 2-Oxoglutarate <=> Phenylpyruvate + D-Glutamate (R01582, EC 2.6.1.21). Catalysed by D-alanine transaminase: Dd703_1218, Dd703_1465.
  2-Phenylacetamide => Phenylacetic acid. 2-Phenylacetamide + H2O <=> Phenylacetic acid + Ammonia (R02540, EC 3.5.1.4). Catalysed by amidase: Dd703_1839.
  L-Phenylalanine => N-Acetyl-L-phenylalanine. Acetyl-CoA + L-Phenylalanine <=> CoA + N-Acetyl-L-phenylalanine (R00693, EC 2.3.1.53). Catalysed by L-phenylalanine/L-methionine N-acetyltransferase: Dd703_3002.
  L-Phenylalanine => 2-Phenylacetamide. L-Phenylalanine + Oxygen <=> 2-Phenylacetamide + CO2 (R00698, EC 1.11.1.21). Catalysed by catalase-peroxidase: Dd703_1362.
  Phenyllactate <=> Phenylpyruvate. Phenyllactate + NADP+ <=> Phenylpyruvate + NADPH + H+ (R01371, EC 1.1.1.237). Catalysed by hydroxycarboxylate dehydrogenase B: Dd703_1300, Dd703_1601.
